Pathway: Ubiquinone and other terpenoid-quinone biosynthesis - Nostoc cf. commune
KEGG pathway ncf00130
Organism: Nostoc cf. commune (Prokaryotes > Bacteria > Cyanobacteriota > Nostoc)
Projected from a reference pathway through KEGG orthologs, so not all of it need apply to this organism.
Only part of this genome's gene assignments is listed here.
Class: Metabolism > Metabolism of cofactors and vitamins

Ubiquinone (UQ), also called coenzyme Q, and plastoquinone (PQ) are electron carriers in oxidative phosphorylation and photosynthesis, respectively. The quinoid nucleus of ubiquinone is derived from the shikimate pathway; 4-hydroxybenzoate is directly formed from chorismate in bacteria, while it can be formed from either chorismate or tyrosine in yeast. The following biosynthesis of terpenoid moiety involves reactions of prenylation, decarboxylation, and three hydroxylations alternating with three methylations. The order of these reactions are somewhat different between bacteria and yeast. Phylloquinone (vitamin K1), menaquinone (vitamin K2), and tocopherol (vitamin E) are fat-soluble vitamins. Phylloquinone is a compound present in all photosynthetic plants serving as a cofactor for photosystem I-mediated electron transport. Menaquinone is an obligatory component of the electron-transfer pathway in bacteria.

## Tocopherol/tocotorienol biosynthesis, homogentisate + phytyl/geranylgeranyl-PP => tocopherol/tocotorienol (module M00112, partly present)
(1) Phytyl diphosphate + Homogentisate => 2-Methyl-6-phytylquinol. Phytyl diphosphate + Homogentisate <=> 2-Methyl-6-phytylquinol + Diphosphate + CO2 (R07500, EC 2.5.1.115). Catalysed by homogentisate phytyltransferase / homogentisate geranylgeranyltransferase: ubiA (ANSO36C_40440).
(2) 2-Methyl-6-phytylquinol => 2,3-Dimethyl-5-phytylquinol. Reaction R07501.
(3) 2,3-Dimethyl-5-phytylquinol <=> gamma-Tocopherol (R07502, EC 5.5.1.24). Catalysed by tocopherol cyclase: ANSO36C_01760.
(4) gamma-Tocopherol => alpha-Tocopherol. S-Adenosyl-L-methionine + gamma-Tocopherol <=> S-Adenosyl-L-homocysteine + alpha-Tocopherol (R07236, EC 2.1.1.95). Catalysed by tocopherol O-methyltransferase: ANSO36C_40450.
(5) From the product of step 1: 2-Methyl-6-phytylquinol <=> delta-Tocopherol (R07503, EC 5.5.1.24). Catalysed by tocopherol cyclase: ANSO36C_01760.
(6) delta-Tocopherol => beta-Tocopherol. delta-Tocopherol + S-Adenosyl-L-methionine <=> beta-Tocopherol + S-Adenosyl-L-homocysteine (R07504, EC 2.1.1.95). Catalysed by tocopherol O-methyltransferase: ANSO36C_40450.
(7) From the substrate of step 1: Geranylgeranyl diphosphate + Homogentisate => 6-Geranylgeranyl-2-methylbenzene-1,4-diol. Geranylgeranyl diphosphate + Homogentisate <=> Diphosphate + 6-Geranylgeranyl-2-methylbenzene-1,4-diol + CO2 (R10708, EC 2.5.1.116). Catalysed by homogentisate phytyltransferase / homogentisate geranylgeranyltransferase: ubiA.
(8) 6-Geranylgeranyl-2-methylbenzene-1,4-diol => 6-Geranylgeranyl-2,3-dimethylbenzene-1,4-diol. Reaction R10710.
(9) 6-Geranylgeranyl-2,3-dimethylbenzene-1,4-diol => gamma-Tocotrienol. gamma-Tocotrienol <=> 6-Geranylgeranyl-2,3-dimethylbenzene-1,4-diol (R10624, EC 5.5.1.24). Catalysed by tocopherol cyclase: ANSO36C_01760.
(10) gamma-Tocotrienol => alpha-Tocotrienol. S-Adenosyl-L-methionine + gamma-Tocotrienol <=> S-Adenosyl-L-homocysteine + alpha-Tocotrienol (R10491, EC 2.1.1.95). Catalysed by tocopherol O-methyltransferase: ANSO36C_40450.
(11) From the product of step 7: 6-Geranylgeranyl-2-methylbenzene-1,4-diol => delta-Tocotrienol. delta-Tocotrienol <=> 6-Geranylgeranyl-2-methylbenzene-1,4-diol (R10623, EC 5.5.1.24). Catalysed by tocopherol cyclase: ANSO36C_01760.
(12) delta-Tocotrienol => beta-Tocotrienol. S-Adenosyl-L-methionine + delta-Tocotrienol <=> S-Adenosyl-L-homocysteine + beta-Tocotrienol (R10492, EC 2.1.1.95). Catalysed by tocopherol O-methyltransferase: ANSO36C_40450.

## Phylloquinone biosynthesis, chorismate (+ phytyl-PP) => phylloquinol (module M00932, partly present)
(1) Chorismate <=> Isochorismate. Reaction R01717.
(2) Isochorismate => 2-Succinyl-5-enolpyruvyl-6-hydroxy-3-cyclohexene-1-carboxylate. Isochorismate + 2-Oxoglutarate <=> 2-Succinyl-5-enolpyruvyl-6-hydroxy-3-cyclohexene-1-carboxylate + CO2 (R08165, EC 2.2.1.9). Catalysed by 2-succinyl-5-enolpyruvyl-6-hydroxy-3-cyclohexene-1-carboxylate synthase: menD (ANSO36C_17080).
(3) 2-Succinyl-5-enolpyruvyl-6-hydroxy-3-cyclohexene-1-carboxylate => (1R,6R)-6-Hydroxy-2-succinylcyclohexa-2,4-diene-1-carboxylate. Reaction R08166.
(4) (1R,6R)-6-Hydroxy-2-succinylcyclohexa-2,4-diene-1-carboxylate => 2-Succinylbenzoate. 2-Succinylbenzoate + H2O <=> (1R,6R)-6-Hydroxy-2-succinylcyclohexa-2,4-diene-1-carboxylate (R04031, EC 4.2.1.113). Catalysed by o-succinylbenzoate synthase: menC (ANSO36C_29310).
(5) 2-Succinylbenzoate => 2-Succinylbenzoyl-CoA. ATP + 2-Succinylbenzoate + CoA <=> AMP + Diphosphate + 2-Succinylbenzoyl-CoA (R04030, EC 6.2.1.26). Catalysed by o-succinylbenzoate---CoA ligase: menE (ANSO36C_29320).
(6) 2-Succinylbenzoyl-CoA <=> 1,4-Dihydroxy-2-naphthoyl-CoA. Reaction R07263.
(7) 1,4-Dihydroxy-2-naphthoyl-CoA => 1,4-Dihydroxy-2-naphthoate. 1,4-Dihydroxy-2-naphthoyl-CoA + H2O <=> 1,4-Dihydroxy-2-naphthoate + CoA (R07262, EC 3.1.2.28). Catalysed by 1,4-dihydroxy-2-naphthoyl-CoA hydrolase: ANSO36C_29330.
(8) 1,4-Dihydroxy-2-naphthoate => 2-Carboxy-1,4-naphthoquinone. Reaction R12254.
(9) 2-Carboxy-1,4-naphthoquinone + Phytyl diphosphate => 2-Phytyl-1,4-naphthoquinone. Phytyl diphosphate + 2-Carboxy-1,4-naphthoquinone <=> 2-Phytyl-1,4-naphthoquinone + Diphosphate + CO2 (R12255, EC 2.5.1.130). Catalysed by 2-carboxy-1,4-naphthoquinone phytyltransferase: menA (ANSO36C_29300).
(10) 2-Phytyl-1,4-naphthoquinone => Demethylphylloquinol. 2-Phytyl-1,4-naphthoquinone + NADPH + H+ <=> Demethylphylloquinol + NADP+ (R11061, EC 1.6.5.12). Catalysed by demethylphylloquinone reductase: ndbB (ANSO36C_20050).
(11) Demethylphylloquinol => Phylloquinol. Demethylphylloquinol + S-Adenosyl-L-methionine <=> Phylloquinol + S-Adenosyl-L-homocysteine (R04994, EC 2.1.1.329). Catalysed by demethylphylloquinol methyltransferase: menG (ANSO36C_27410).

## Further reactions
- Chorismate <=> 4-Hydroxybenzoate. 4-Hydroxybenzoate + Pyruvate <=> Chorismate (R01302, EC 4.1.3.40). Catalysed by chorismate lyase: ycf21 (ANSO36C_42650).
- 4-Hydroxy-3-polyprenylbenzoate => 2-Polyprenylphenol. 2-Polyprenylphenol + CO2 <=> 4-Hydroxy-3-polyprenylbenzoate (R04985, EC 4.1.1.98). Catalysed by 4-hydroxy-3-polyprenylbenzoate decarboxylase: ANSO36C_20280; flavin prenyltransferase: ubiX (ANSO36C_49560).
- 3-(4-Hydroxyphenyl)pyruvate => Homogentisate. 3-(4-Hydroxyphenyl)pyruvate + Oxygen <=> Homogentisate + CO2 (R02521, EC 1.13.11.27). Catalysed by 4-hydroxyphenylpyruvate dioxygenase: ANSO36C_06330.
